Myo-inositol biosynthesis in Armadillidium nasatum

Class: Polyol metabolism. Proteins placed by automatic annotation (unreviewed entries).

Sub-pathway: myo-inositol from D-glucose 6-phosphate
Step 2 of 2: inositol-phosphate phosphatase (EC 3.1.3.25). Genes: IMPA1 (Anas_10276, A0A5N5T5T5)
  a myo-inositol phosphate + H2O = myo-inositol + phosphate [RHEA:24056]
